A KEGG organism pathway
Organism: Microbulbifer sp. THAF38 (Prokaryotes > Bacteria > other Gammaproteobacteria > Microbulbifer)
Derived from the reference map by orthology, which does not show that the pathway is active here.

## Reaction sequence 1
1) L-Glutamate => N-Acetyl-L-glutamate. Acetyl-CoA + L-Glutamate <=> CoA + N-Acetyl-L-glutamate (R00259, EC 2.3.1.1). Catalysed by glutamate N-acetyltransferase / amino-acid N-acetyltransferase: argJ (FIU95_15520); amino-acid N-acetyltransferase: argA (FIU95_19050).
2) N-Acetyl-L-glutamate => N-Acetyl-L-glutamate 5-phosphate. ATP + N-Acetyl-L-glutamate <=> ADP + N-Acetyl-L-glutamate 5-phosphate (R02649, EC 2.7.2.8). Catalysed by acetylglutamate kinase: argB (FIU95_20640).
3) N-Acetyl-L-glutamate 5-phosphate => N-Acetyl-L-glutamate 5-semialdehyde. N-Acetyl-L-glutamate 5-semialdehyde + Orthophosphate + NADP+ <=> N-Acetyl-L-glutamate 5-phosphate + NADPH + H+ (R03443, EC 1.2.1.38). Catalysed by N-acetyl-gamma-glutamyl-phosphate reductase: argC (FIU95_02180).
4) N-Acetyl-L-glutamate 5-semialdehyde => N-Acetylornithine. N-Acetylornithine + 2-Oxoglutarate <=> N-Acetyl-L-glutamate 5-semialdehyde + L-Glutamate (R02283, EC 2.6.1.11). Catalysed by acetylornithine/N-succinyldiaminopimelate aminotransferase: argD (FIU95_15090).
5) N-Acetylornithine => L-Ornithine. N-Acetylornithine + H2O <=> Acetate + L-Ornithine (R00669, EC 3.5.1.16). Catalysed by acetylornithine deacetylase: argE (FIU95_19045). Alternatively: N-Acetylornithine + L-Glutamate <=> L-Ornithine + N-Acetyl-L-glutamate (R02282, EC 2.3.1.35). Catalysed by glutamate N-acetyltransferase / amino-acid N-acetyltransferase: argJ.

## Reaction sequence 2
1) Carbamoyl phosphate + L-Ornithine => L-Citrulline. Carbamoyl phosphate + L-Ornithine <=> Orthophosphate + L-Citrulline (R01398, EC 2.1.3.3). Catalysed by ornithine carbamoyltransferase: argF (FIU95_15095).
2) L-Citrulline + L-Aspartate => N-(L-Arginino)succinate. ATP + L-Citrulline + L-Aspartate <=> AMP + Diphosphate + N-(L-Arginino)succinate (R01954, EC 6.3.4.5). Catalysed by argininosuccinate synthase: argG (FIU95_05370).
3) N-(L-Arginino)succinate => L-Arginine + Fumarate. N-(L-Arginino)succinate <=> Fumarate + L-Arginine (R01086, EC 4.3.2.1). Catalysed by argininosuccinate lyase: argH1 (FIU95_00850).

## Reaction sequence 3 (genes listed for only part of it)
1) Ammonia => L-Glutamine. ATP + L-Glutamate + Ammonia <=> ADP + Orthophosphate + L-Glutamine (R00253, EC 6.3.1.2). Catalysed by glutamine synthetase: puuA1 (FIU95_07040), puuA2 (FIU95_09125), glnA1 (FIU95_16660), glnA2 (FIU95_19870).
2) L-Glutamine => Carbamoyl phosphate. 2 ATP + L-Glutamine + HCO3- + H2O <=> 2 ADP + Orthophosphate + L-Glutamate + Carbamoyl phosphate (R00575, EC 6.3.5.5). Catalysed by carbamoyl-phosphate synthase large subunit: carB (FIU95_17205); carbamoyl-phosphate synthase small subunit: carA (FIU95_17210).
3) Carbamoyl phosphate => L-Citrulline. Reaction R01398 (argF), as in step 1 of reaction sequence 2.
4) L-Citrulline => N-(L-Arginino)succinate. Reaction R01954 (argG), as in step 2 of reaction sequence 2.
5) N-(L-Arginino)succinate => L-Arginine. Reaction R01086 (argH1), as in step 3 of reaction sequence 2.
6) L-Arginine => CO2 + Ammonia. Reaction R13308. No gene is listed for this step.

## Further reactions
  N-Acetyl-L-citrulline => L-Citrulline. N-Acetyl-L-citrulline + H2O <=> Acetate + L-Citrulline (R09107, EC 3.5.1.16). Catalysed by acetylornithine deacetylase: argE.
  L-Glutamate <=> Ammonia. L-Glutamate + NAD+ + H2O <=> 2-Oxoglutarate + Ammonia + NADH + H+ (R00243, EC 1.4.1.2). Catalysed by glutamate dehydrogenase: gdhB (FIU95_08675).
  L-Glutamine => Ammonia. L-Glutamine + H2O <=> L-Glutamate + Ammonia (R00256, EC 6.3.5.5). Catalysed by carbamoyl-phosphate synthase large subunit: carB; carbamoyl-phosphate synthase small subunit: carA.
  2-Oxoglutarate => L-Glutamate. L-Alanine + 2-Oxoglutarate <=> Pyruvate + L-Glutamate (R00258, EC 2.6.1.2). Catalysed by alanine-synthesizing transaminase: alaA (FIU95_13870).
  2-Oxoglutarate => L-Glutamate. L-Aspartate + 2-Oxoglutarate <=> Oxaloacetate + L-Glutamate (R00355, EC 2.6.1.1). Catalysed by aspartate aminotransferase: aspC1 (FIU95_12645).

The pathway described above: Arginine biosynthesis - Microbulbifer sp. THAF38
KEGG pathway mict00220
Class: Metabolism > Amino acid metabolism

## Modules complete in this genome
  Ornithine biosynthesis, glutamate => ornithine (M00028)
  Arginine biosynthesis, ornithine => arginine (M00844)
